Organism: Aspergillus vadensis CBS 113365. Proteins placed by automatic annotation (unreviewed entries).

Other members. Genes: BO88DRAFT_190973 (A0A319AWU8), BO88DRAFT_487946 (A0A319BAZ8), BO88DRAFT_337668 (A0A319BCG8), BO88DRAFT_107169 (A0A319BQF0)

Pathway: oxidative phosphorylation (energy metabolism) in Aspergillus vadensis CBS 113365.
